Protein modification > targeting peptide maturation > endomembrane system > SPC endoplasmic signal peptidase complex > component SPCs1
Malus domestica, MapMan bin assignment (PLAZA 5.0)

Identifier: 18.11.1.1.2
Parent bin: Protein modification > targeting peptide maturation > endomembrane system > SPC endoplasmic signal peptidase complex

Genes assigned to this bin (1):
- MD13G1117200
